MapMan bin: Protein homeostasis > ubiquitin-proteasome system > ubiquitin-fold protein deconjugation > RUB deconjugation > deneddylase activities
Species: Tarenaya hassleriana
Database: MapMan bin assignment (PLAZA 5.0)
Identifier: 19.2.3.3.2
Parent bin: Protein homeostasis > ubiquitin-proteasome system > ubiquitin-fold protein deconjugation > RUB deconjugation
Child terms with annotated genes: Protein homeostasis > ubiquitin-proteasome system > ubiquitin-fold protein deconjugation > RUB deconjugation > deneddylase activities > hydrolase (UCH1/2) (3); Protein homeostasis > ubiquitin-proteasome system > ubiquitin-fold protein deconjugation > RUB deconjugation > deneddylase activities > hydrolase (UCH3) (1); Protein homeostasis > ubiquitin-proteasome system > ubiquitin-fold protein deconjugation > RUB deconjugation > deneddylase activities > deneddylase (DEN1) (1)

Protein homeostasis > ubiquitin-proteasome system > ubiquitin-fold protein deconjugation > RUB deconjugation > deneddylase activities > hydrolase (UCH1/2) (3):
THA.LOC104820932, THA.LOC104822202, THA.LOC104805672

Protein homeostasis > ubiquitin-proteasome system > ubiquitin-fold protein deconjugation > RUB deconjugation > deneddylase activities > hydrolase (UCH3) (1):
THA.LOC104813337

Protein homeostasis > ubiquitin-proteasome system > ubiquitin-fold protein deconjugation > RUB deconjugation > deneddylase activities > deneddylase (DEN1) (1):
- THA.LOC104799482
